Pathway: Sulfur relay system - Sinorhizobium fredii HH103
KEGG pathway sfh04122
Organism: Sinorhizobium fredii HH103 (Prokaryotes > Bacteria > Alphaproteobacteria > Sinorhizobium)
The steps and any description are KEGG's general ones. This genome's genes are matched to them by orthology.
Class: Genetic Information Processing > Folding, sorting and degradation

Interactions and regulation (reference wiring, genes placed by orthology):
SFHH103_01433 [iscS] activates sseA.
SFHH103_01433 [iscS] activates SFHH103_02652 [tusA].
moaD activates moaE.

Genes:
SFHH103_01433: Cysteine desulfurase [K04487; EC 2.8.1.7]
sseA (SFHH103_01388): thiosulfate sulfurtransferase [K01011; EC 2.8.1.1, 2.8.1.2]
SFHH103_02652: unnamed protein product [K04085; EC 2.8.1.-]
mnmA (SFHH103_02723): tRNA-specific 2-thiouridylase MnmA [K00566; EC 2.8.1.13]
moaE (SFHH103_00846): Molybdopterin-converting factor subunit 2 Molybdopterin synthase subunit 2; MPT synthase subunit 2; Molybdenum cofactor biosynthesis protein E; Molybdopterin-converting factor large subunit [K03635; EC 2.8.1.12]
moaA (SFHH103_01592): Molybdenum cofactor biosynthesis protein A [K03639; EC 4.1.99.22]
moaD (SFHH103_00847): Molybdenum cofactor synthesis protein 2 small subunit Molybdopterin-synthase small subunit; MOCS2A; MOCO1-A [K03636]
moaC (SFHH103_01353): Molybdenum cofactor biosynthesis protein C [K03637; EC 4.6.1.17]
moaB (SFHH103_00521): Molybdenum cofactor biosynthesis protein B [K03638; EC 2.7.7.75]
thiS (SFHH103_06477): putative thiamine biosynthesis glycine oxidase protein [K03154]
